DTTP biosynthesis in Dromas ardeola

Class: Pyrimidine metabolism. Proteins placed by automatic annotation (unreviewed entries).

Member: thymidylate synthase (EC 2.1.1.45). Genes: Tyms (DROARD_R07931, A0A7K5XGQ5)
  dUMP + (6R)-5,10-methylene-5,6,7,8-tetrahydrofolate = 7,8-dihydrofolate + dTMP [RHEA:12104]
